# Protein translocation > peroxisome > importomer translocation system > receptor polyubiquitination system > component Pex2

Organism: Ananas comosus
Source: MapMan bin assignment (PLAZA 5.0)

Genes assigned to this bin (1):
- LOC109716383 (peroxisome biogenesis protein 2)

Identifier: 23.4.1.4.1
Parent bin: Protein translocation > peroxisome > importomer translocation system > receptor polyubiquitination system
